# Ribosome biogenesis in eukaryotes - Lonsdalea populi
KEGG pathway lpop03008
Organism: Lonsdalea populi (Prokaryotes > Bacteria > Enterobacteria > Lonsdalea)
The steps and any description are KEGG's general ones. This genome's genes are matched to them by orthology.
Class: Genetic Information Processing > Translation

Ribosomes are the cellular factories responsible for making proteins. In eukaryotes, ribosome biogenesis involves the production and correct assembly of four rRNAs and about 80 ribosomal proteins. It requires hundreds of factors not present in the mature particle. In the absence of these proteins, ribosome biogenesis is stalled and cell growth is terminated even under optimal growth conditions. The primary pre-rRNA transcript is assembled into the 90S pre-ribosome, which contains both 40S and 60S assembly factors. Within this complex, the pre-rRNA is cleaved. pre-60S ribosomes are subjected to several sequential processing steps in the nucleoplasm involving numerous assembly intermediates before it is exported to the cytoplasm and matured into the 60S ribosomal subunit. The pre-40S ribosome is matured to the small ribosomal subunit in the cytoplasm by cleavage.

Genes:
  rnc (I6N93_12030): ribonuclease III [K03685; EC 3.1.26.3]
  orn (I6N93_01775): oligoribonuclease [K13288; EC 3.1.-.-]
